Pyridoxal 5'-phosphate salvage in Billgrantia tianxiuensis

Class: Cofactor metabolism. Proteins placed by automatic annotation (unreviewed entries).

Sub-pathway: pyridoxal 5'-phosphate from pyridoxine 5'-phosphate
Step 1 of 1: pyridoxal 5'-phosphate synthase (EC 1.4.3.5). Genes: pdxH (EKK97_11835, A0A6I6SLJ3)
  pyridoxine 5'-phosphate + O2 = pyridoxal 5'-phosphate + H2O2 [RHEA:15149]
  pyridoxamine 5'-phosphate + O2 + H2O = pyridoxal 5'-phosphate + H2O2 + NH4(+) [RHEA:15817]
